# Photosynthesis > photophosphorylation > photosystem II > repair and reassembly cycle > assembly factor (LQY1)

Organism: Medicago truncatula
Source: MapMan bin assignment (PLAZA 5.0)

Genes assigned to this bin (1):
- Medtr1g024840

Identifier: 1.1.1.4.9
Parent bin: Photosynthesis > photophosphorylation > photosystem II > repair and reassembly cycle
